Organism: Anaerosacchariphilus polymeriproducens. Proteins placed by automatic annotation (unreviewed entries).

Member: glucose-1-phosphate adenylyltransferase (EC 2.7.7.27). Genes: glgC (DWV06_00995, A0A371B025)
  alpha-D-glucose 1-phosphate + ATP + H(+) = ADP-alpha-D-glucose + diphosphate [RHEA:12120]
Member: starch synthase (EC 2.4.1.21). Genes: glgA (DWV06_02465, A0A371AZ89)
  [(1->4)-alpha-D-glucosyl](n) + ADP-alpha-D-glucose = [(1->4)-alpha-D-glucosyl](n+1) + ADP + H(+) [RHEA:18189]
Other members. Genes: glgB (DWV06_10305, A0A371AUS0), glgB (DWV06_00775, A0A371AZT4)

Pathway: glycogen biosynthesis (glycan biosynthesis) in Anaerosacchariphilus polymeriproducens.
